Organism: Roseivirga spongicola. Proteins placed by automatic annotation (unreviewed entries).

Sub-pathway: L-valine from pyruvate
Step 1 of 4: acetolactate synthase (EC 2.2.1.6). Genes: AWW68_12550 (A0A150X466), AWW68_12555 (A0A150X492)
  2 pyruvate + H(+) = (2S)-2-acetolactate + CO2 [RHEA:25249]
Step 3 of 4: dihydroxy-acid dehydratase (EC 4.2.1.9). Genes: ilvD (AWW68_12545, A0A150X6E8)
  (2R,3R)-2,3-dihydroxy-3-methylpentanoate = (S)-3-methyl-2-oxopentanoate + H2O [RHEA:27694]
  (2R)-2,3-dihydroxy-3-methylbutanoate = 3-methyl-2-oxobutanoate + H2O [RHEA:24809]
Step 4 of 4: branched-chain-amino-acid transaminase (EC 2.6.1.42). Genes: AWW68_07515 (A0A150XAD2)
  L-leucine + 2-oxoglutarate = 4-methyl-2-oxopentanoate + L-glutamate [RHEA:18321]
  L-isoleucine + 2-oxoglutarate = (S)-3-methyl-2-oxopentanoate + L-glutamate [RHEA:24801]
  L-valine + 2-oxoglutarate = 3-methyl-2-oxobutanoate + L-glutamate [RHEA:24813]

Not placed at a step:
Other members. Genes: AWW68_12560 (A0A150X470)

Pathway: L-valine biosynthesis (amino-acid biosynthesis) in Roseivirga spongicola.
